Organism: Vanilla planifolia
Source: MapMan bin assignment (PLAZA 5.0)

Genes assigned to this bin (1):
- HPP92_010548

MapMan bin: Cell cycle organisation > cell cycle control > regulation > transcription factor (DEL)
Identifier: 13.1.2.3
Parent bin: Cell cycle organisation > cell cycle control > regulation
